MapMan bin: Protein translocation > nucleus > nucleocytoplasmic transport > nuclear transport receptor activities > import karyopherin (KA120)
Species: Solanum lycopersicum
Database: MapMan bin assignment (MapMan store resource 539)
Identifier: 23.5.2.1.6
Parent bin: Protein translocation > nucleus > nucleocytoplasmic transport > nuclear transport receptor activities

Genes assigned to this bin (1):
- Solyc09g005130
